# Porphyrin metabolism - Marinithermus hydrothermalis
KEGG pathway mhd00860
Organism: Marinithermus hydrothermalis (Prokaryotes > Bacteria > Deinococcota > Marinithermus)
Projected from a reference pathway through KEGG orthologs, so not all of it need apply to this organism.
Class: Metabolism > Metabolism of cofactors and vitamins

Heme biosynthesis, plants and bacteria, glutamate => heme (module M00121, partly present)
1) L-Glutamate => L-Glutamyl-tRNA(Glu). tRNA(Glu) + L-Glutamate + ATP <=> L-Glutamyl-tRNA(Glu) + Diphosphate + AMP (R05578, EC 6.1.1.17). Catalysed by glutamyl-tRNA synthetase: Marky_0769.
2) L-Glutamyl-tRNA(Glu) => (S)-4-Amino-5-oxopentanoate. L-Glutamyl-tRNA(Glu) + NADPH + H+ <=> (S)-4-Amino-5-oxopentanoate + tRNA(Glu) + NADP+ (R04109, EC 1.2.1.70). Catalysed by glutamyl-tRNA reductase: Marky_1684.
3) (S)-4-Amino-5-oxopentanoate => 5-Aminolevulinate. 5-Aminolevulinate <=> (S)-4-Amino-5-oxopentanoate (R02272, EC 5.4.3.8). Catalysed by glutamate-1-semialdehyde 2,1-aminomutase: Marky_1347.
4) 5-Aminolevulinate => Porphobilinogen. 2 5-Aminolevulinate <=> Porphobilinogen + 2 H2O (R00036, EC 4.2.1.24). Catalysed by porphobilinogen synthase: Marky_0834.
5) Porphobilinogen => Hydroxymethylbilane. 4 Porphobilinogen + H2O <=> Hydroxymethylbilane + 4 Ammonia (R00084, EC 2.5.1.61). Catalysed by hydroxymethylbilane synthase: Marky_0286.
6) Hydroxymethylbilane => Uroporphyrinogen III. Hydroxymethylbilane <=> Uroporphyrinogen III + H2O (R03165, EC 4.2.1.75). Catalysed by uroporphyrinogen-III synthase: Marky_1685, Marky_1870.
7) Uroporphyrinogen III => Coproporphyrinogen III. Uroporphyrinogen III <=> Coproporphyrinogen III + 4 CO2 (R03197, EC 4.1.1.37). Catalysed by uroporphyrinogen decarboxylase: Marky_1143.
8) Coproporphyrinogen III => Protoporphyrinogen IX. Reaction R03220 or R06895. No gene is listed for this step.
9) Protoporphyrinogen IX => Protoporphyrin. Protoporphyrinogen IX + 3 Oxygen <=> Protoporphyrin + 3 Hydrogen peroxide (R03222, EC 1.3.3.4). Catalysed by protoporphyrinogen/coproporphyrinogen III oxidase: Marky_1141.
10) Protoporphyrin => Heme. Protoporphyrin + Fe2+ <=> Heme + 2 H+ (R00310, EC 4.98.1.1). Catalysed by protoporphyrin/coproporphyrin ferrochelatase: Marky_1142.

Heme biosynthesis, bacteria, glutamyl-tRNA => coproporphyrin III => heme (module M00926, partly present)
1) L-Glutamyl-tRNA(Glu) => (S)-4-Amino-5-oxopentanoate. Reaction R04109 (Marky_1684), as in step 2 of module M00121.
2) (S)-4-Amino-5-oxopentanoate => 5-Aminolevulinate. Reaction R02272 (Marky_1347), as in step 3 of module M00121.
3) 5-Aminolevulinate => Porphobilinogen. Reaction R00036 (Marky_0834), as in step 4 of module M00121.
4) Porphobilinogen => Hydroxymethylbilane. Reaction R00084 (Marky_0286), as in step 5 of module M00121.
5) Hydroxymethylbilane => Uroporphyrinogen III. Reaction R03165 (Marky_1685, Marky_1870), as in step 6 of module M00121.
6) Uroporphyrinogen III => Coproporphyrinogen III. Reaction R03197 (Marky_1143), as in step 7 of module M00121.
7) Coproporphyrinogen III => Coproporphyrin III. Coproporphyrinogen III + 3 Oxygen <=> Coproporphyrin III + 3 Hydrogen peroxide (R04178, EC 1.3.3.15). Catalysed by protoporphyrinogen/coproporphyrinogen III oxidase: Marky_1141.
8) Coproporphyrin III => Fe-coproporphyrin III. Fe-coproporphyrin III + 2 H+ <=> Coproporphyrin III + Fe2+ (R11329, EC 4.99.1.9). Catalysed by protoporphyrin/coproporphyrin ferrochelatase: Marky_1142.
9) Fe-coproporphyrin III => Heme. Reaction R11522. No gene is listed for this step.

Siroheme biosynthesis, glutamyl-tRNA => siroheme (module M00846, partly present)
1) L-Glutamyl-tRNA(Glu) => (S)-4-Amino-5-oxopentanoate. Reaction R04109 (Marky_1684), as in step 2 of module M00121.
2) (S)-4-Amino-5-oxopentanoate => 5-Aminolevulinate. Reaction R02272 (Marky_1347), as in step 3 of module M00121.
3) 5-Aminolevulinate => Porphobilinogen. Reaction R00036 (Marky_0834), as in step 4 of module M00121.
4) Porphobilinogen => Hydroxymethylbilane. Reaction R00084 (Marky_0286), as in step 5 of module M00121.
5) Hydroxymethylbilane => Uroporphyrinogen III. Reaction R03165 (Marky_1685, Marky_1870), as in step 6 of module M00121.
6) Uroporphyrinogen III => Precorrin 2. 2 S-Adenosyl-L-methionine + Uroporphyrinogen III <=> 2 S-Adenosyl-L-homocysteine + Precorrin 2 (R03194, EC 2.1.1.107). Catalysed by uroporphyrin-III C-methyltransferase: Marky_1866.
7) Precorrin 2 => Sirohydrochlorin. Precorrin 2 + NAD+ <=> Sirohydrochlorin + NADH + H+ (R03947, EC 1.3.1.76). Catalysed by precorrin-2 dehydrogenase: Marky_1869.
8) Sirohydrochlorin => Siroheme. Reaction R02864. No gene is listed for this step.

Further reactions
Cobyrinate => Cob(II)yrinate a,c diamide. Cobyrinate + 2 L-Glutamine + 2 ATP + 2 H2O <=> Cob(II)yrinate a,c diamide + 2 L-Glutamate + 2 ADP + 2 Orthophosphate (R05815, EC 6.3.5.11). Catalysed by cobyrinic acid a,c-diamide synthase: Marky_1996.
Hydrogenobyrinate => Hydrogenobyrinate a,c diamide. Hydrogenobyrinate + 2 L-Glutamine + 2 ATP + 2 H2O <=> Hydrogenobyrinate a,c diamide + 2 Orthophosphate + 2 L-Glutamate + 2 ADP (R05224, EC 6.3.5.9). Catalysed by cobyrinic acid a,c-diamide synthase: Marky_1996.
Cob(II)yrinate a,c diamide => Adenosyl cobyrinate a,c diamide. 2 ATP + 2 Cob(II)yrinate a,c diamide + [Reduced NADPH---hemoprotein reductase] <=> 2 Triphosphate + 2 Adenosyl cobyrinate a,c diamide + [Oxidized NADPH---hemoprotein reductase] (R12184, EC 2.5.1.17). Catalysed by cob(I)alamin adenosyltransferase: Marky_1767.
Adenosyl cobyrinate a,c diamide => Adenosyl cobyrinate hexaamide. Adenosyl cobyrinate a,c diamide + 4 L-Glutamine + 4 ATP + 4 H2O <=> Adenosyl cobyrinate hexaamide + 4 L-Glutamate + 4 Orthophosphate + 4 ADP (R05225, EC 6.3.5.10). Catalysed by adenosylcobyric acid synthase: Marky_1994.
Dimethylbenzimidazole => N1-(5-Phospho-alpha-D-ribosyl)-5,6-dimethylbenzimidazole. Nicotinate D-ribonucleotide + Dimethylbenzimidazole <=> Nicotinate + N1-(5-Phospho-alpha-D-ribosyl)-5,6-dimethylbenzimidazole + H+ (R04148, EC 2.4.2.21). Catalysed by nicotinate-nucleotide--dimethylbenzimidazole phosphoribosyltransferase: Marky_1993.
Adenosine-GDP-cobinamide + alpha-Ribazole => Cobamide coenzyme. Cobamide coenzyme + GMP <=> Adenosine-GDP-cobinamide + alpha-Ribazole (R05223, EC 2.7.8.26). Catalysed by adenosylcobinamide-GDP ribazoletransferase: Marky_1992.
Fe-coproporphyrin III => Heme. Fe-coproporphyrin III + 2 S-Adenosyl-L-methionine <=> Heme + 2 CO2 + 2 5'-Deoxyadenosine + 2 L-Methionine (R12002, EC 1.3.98.6). Catalysed by AdoMet-dependent heme synthase: Marky_0519.
Cob(I)yrinate a,c diamide => Adenosyl cobyrinate a,c diamide. Cob(I)yrinate a,c diamide + ATP <=> Adenosyl cobyrinate a,c diamide + Triphosphate (R05220, EC 2.5.1.17). Catalysed by cob(I)alamin adenosyltransferase: Marky_1767.
Uroporphyrinogen I => Coproporphyrinogen I. Uroporphyrinogen I <=> Coproporphyrinogen I + 4 CO2 (R04972, EC 4.1.1.37). Catalysed by uroporphyrinogen decarboxylase: Marky_1143.
Protoporphyrin => Magnesium protoporphyrin. ATP + Protoporphyrin + Magnesium cation + H2O <=> ADP + Orthophosphate + Magnesium protoporphyrin + 2 H+ (R03877, EC 6.6.1.1). Catalysed by magnesium chelatase subunit I: Marky_1933.
Fe2+ => Fe3+. Oxygen + 4 Fe2+ + 4 H+ <=> 4 Fe3+ + 2 H2O (R00078, EC 1.16.3.1). Catalysed by bacterioferritin: Marky_1736.
Heme => Heme O. Heme + H2O + trans,trans-Farnesyl diphosphate <=> Heme O + Diphosphate (R07411, EC 2.5.1.141). Catalysed by heme o synthase: Marky_1959.
Cob(I)alamin => Cobamide coenzyme. ATP + Cob(I)alamin <=> Triphosphate + Cobamide coenzyme (R01492, EC 2.5.1.17). Catalysed by cob(I)alamin adenosyltransferase: Marky_1767.
Cobinamide => Adenosyl cobinamide. ATP + Cobinamide <=> Triphosphate + Adenosyl cobinamide (R07268, EC 2.5.1.17). Catalysed by cob(I)alamin adenosyltransferase: Marky_1767.
